One subsystem of EMBL GEMs Chryseobacterium chaponense DSM 23145, a genome-scale metabolic model of Chryseobacterium chaponense DSM 23145: 3 reactions and 4 genes.
The model file names no subsystems; reactions are grouped by the subsystem or pathway that their identifiers have in BiGG, VMH, KEGG or MetaCyc, so a group may be only a fragment of its pathway.

1. Acyl-CoA dehydrogenase (butanoyl-CoA), EC 1.3.99.2
   Crotonoyl-CoA + H+ + NADH -> Butanoyl-CoA + NAD+  (cytosol)
   Genes: WP_076387119.1 or WP_076387432.1 or WP_076387564.1

2. Acyl-CoA dehydrogenase (hexanoyl-CoA), EC 1.3.1.44
   H+ + Trans-Hex-2-enoyl-CoA + NADH -> Hexanoyl-CoA (n-C6:0CoA) + NAD+  (cytosol)
   Genes: WP_076387564.1

3. Fatty acid  CoA ligase  tetradecanoate
   ATP + CoA + Tetradecanoate (n-C14:0) -> AMP + Diphosphate + Tetradecanoyl-CoA (n-C14:0CoA)  (cytosol)
   Genes: WP_076384588.1

Subsystem: Fatty Acid Degradation